# RNA processing > RNA 3'-end processing > mRNA polyadenylation > poly(A) RNA polymerase activity > poly(A) RNA polymerase regulatory protein

Organism: Schrenkiella parvula
Source: MapMan bin assignment (PLAZA 5.0)

Genes assigned to this bin (2):
- Sp2g28360
- Sp6g13310

Identifier: 16.3.1.1.2
Parent bin: RNA processing > RNA 3'-end processing > mRNA polyadenylation > poly(A) RNA polymerase activity
